Organism: Puccinia sorghi. Proteins placed by automatic annotation (unreviewed entries).

Sub-pathway: myo-inositol from D-glucose 6-phosphate
Step 1 of 2: inositol-3-phosphate synthase (EC 5.5.1.4). Genes: VP01_453g18 (A0A0L6UNX0)
  D-glucose 6-phosphate = 1D-myo-inositol 3-phosphate [RHEA:10716]

Pathway: myo-inositol biosynthesis (polyol metabolism) in Puccinia sorghi.
